Organism: Zea mays
Source: MapMan bin assignment (PLAZA 5.0)

Purines (87):
- LOC100037792 (cytidine deaminase 1)
- LOC100192064 (putative phosphoribosylformylglycinamidine synthase chloroplastic/mitochondrial)
- LOC100193051 (Adenylosuccinate synthetase, chloroplastic)
- LOC100193643 (uncharacterized LOC100193643)
- LOC100193777 (uncharacterized LOC100193777)
- LOC100194033 (adenosine/AMP deaminase family protein)
- LOC100194305 (Adenylate kinase 4)
- LOC100217019 (uncharacterized LOC100217019)
- LOC100217081 (L-Aspartase-like family protein)
- LOC100272448 (Phosphoribosylglycinamide formyltransferase chloroplastic)
- LOC100272576 (putative cytidine/deoxycytidylate deaminase family protein)
- LOC100273769 (uncharacterized LOC100273769)
- LOC100273969 (uncharacterized LOC100273969)
- LOC100274097 (uncharacterized LOC100274097)
- LOC100274212 (Allantoinase)
- LOC100274529 (uricase)
- LOC100275036 (AMP deaminase)
- LOC100275070 (Adenine phosphoribosyltransferase 2)
- LOC100279195 (uncharacterized LOC100279195)
- LOC100280431 (uncharacterized LOC100280431)
- LOC100280768 (uncharacterized LOC100280768)
- LOC100281060 (amidophosphoribosyltransferase)
- LOC100281175 (bifunctional protein tilS/hprT)
- LOC100281242 (uncharacterized LOC100281242)
- LOC100281518 (phosphoribosylamine--glycine ligase)
- LOC100282231 (uncharacterized LOC100282231)
- LOC100282568 (uncharacterized LOC100282568)
- LOC100282668 (uncharacterized LOC100282668)
- LOC100282707 (Phosphoribosylaminoimidazole-succinocarboxamide synthase)
- LOC100283207 (guanylate kinase)
- LOC100283282 (adenine phosphoribosyltransferase 2)
- LOC100283341 (uncharacterized LOC100283341)
- LOC100284073 (uncharacterized LOC100284073)
- LOC100284281 (uncharacterized LOC100284281)
- LOC100284660 (cytosolic purine 5-nucleotidase)
- LOC100284878 (metallopeptidase)
- LOC100285127 (nucleoside transporter)
- LOC100285146 (uncharacterized LOC100285146)
- LOC100382006 (uncharacterized LOC100382006)
- LOC100382527 (uncharacterized LOC100382527)
- LOC100383422 (phosphoribosylamine--glycine ligase)
- LOC100383569 (uncharacterized LOC100383569)
- LOC100383621 (uncharacterized LOC100383621)
- LOC100383796 (uncharacterized LOC100383796)
- LOC100384174 (uncharacterized LOC100384174)
- LOC100384368 (xanthine dehydrogenase)
- LOC100501392 (inosine-5'-monophosphate dehydrogenase)
- LOC100501865 (phosphoribosylaminoimidazole carboxylase family protein / AIR carboxylase family protein)
- LOC100502254 (uncharacterized LOC100502254)
- LOC100502295 (phosphoribosylformylglycinamidine cyclo-ligase)
- LOC103625833 (inosine-5'-monophosphate dehydrogenase-like)
- LOC103627078 (adenylate kinase 4)
- LOC103630165 (phosphoribosylaminoimidazole carboxylase, chloroplastic)
- LOC103630426 (amidophosphoribosyltransferase, chloroplastic-like)
- LOC103630666 (probable ADP,ATP carrier protein At5g56450)
- LOC103633285
- LOC103635621 (amidophosphoribosyltransferase, chloroplastic-like)
- LOC103635699 (phosphoribosylformylglycinamidine cyclo-ligase, chloroplastic)
- LOC103641146 (bifunctional purine biosynthesis protein PurH)
- LOC103644011 (inosine-5'-monophosphate dehydrogenase)
- LOC103645780 (probable adenylate kinase 6, chloroplastic)
- LOC103645783 (probable adenylate kinase 6, chloroplastic)
- LOC103645947 (bifunctional purine biosynthesis protein PurH)
- LOC103646212 (adenosine kinase 2)
- LOC103647381 (uncharacterized LOC103647381)
- LOC103647967 (adenine/guanine permease AZG2)
- LOC103648345 (probable phosphoribosylformylglycinamidine synthase, chloroplastic/mitochondrial)
- LOC103649314 (adenylate kinase 4)
- LOC103653801 (adenosine kinase 2)
- LOC103655201 (uncharacterized LOC103655201)
- LOC118472282 (uncharacterized LOC118472282)
- LOC541999 (uncharacterized LOC541999)
- LOC542148 (adenine phosphoribosyltransferase 1)
- LOC542168 (uncharacterized LOC542168)
- LOC542334 (adenylosuccinate synthetase)
- Zm00001eb023370
- Zm00001eb023390
- Zm00001eb066700
- Zm00001eb095970
- Zm00001eb096970
- Zm00001eb115440
- Zm00001eb137210
- Zm00001eb217580
- Zm00001eb299350
- Zm00001eb309120
- Zm00001eb355910
- Zm00001eb370400

Pyrimidines (43):
LOC100282483 LOC100282335 LOC100285653 LOC100382896 LOC103635517 LOC103655002 LOC100279249 LOC103651612 LOC100283449 LOC100280500 LOC100284093 LOC100286008 LOC100285801 LOC100283047 LOC100384690 LOC100273931 LOC103626500 LOC103631778 LOC100193891 LOC103636016 Zm00001eb440860 LOC100281735 LOC100283606 Zm00001eb241070 LOC100194241
LOC100193828 LOC100282859 LOC100272767 LOC100382013 LOC100285695 LOC100282453 LOC103651512 LOC100217180 LOC732794 LOC100282482 LOC100274974 LOC100274265 LOC100193190 LOC100191860 LOC100284489 LOC100193467 LOC100282373 LOC100281709

Deoxynucleotides (25):
- LOC100144301 (thymidine kinase)
- LOC100192012 (uncharacterized LOC100192012)
- LOC100193273 (Ribonucleoside-diphosphate reductase small chain)
- LOC100194307 (P-loop containing nucleoside triphosphate hydrolase superfamily protein)
- LOC100217209 (nucleoside diphosphate kinase 1)
- LOC100283650 (uncharacterized LOC100283650)
- LOC100283790 (nucleoside diphosphate kinase 2)
- LOC100283855 (nucleoside diphosphate kinase 4)
- LOC100283933 (uncharacterized LOC100283933)
- LOC100284475 (ribonucleoside-diphosphate reductase small chain)
- LOC100285588 (ATP binding protein)
- LOC100285892 (deoxycytidylate deaminase)
- LOC100286018 (uncharacterized LOC100286018)
- LOC100381602
- LOC100502278 (Ribonucleoside-diphosphate reductase)
- LOC103634732 (deoxynucleoside triphosphate triphosphohydrolase SAMHD1 homolog)
- LOC103644908 (bifunctional dihydrofolate reductase-thymidylate synthase-like)
- LOC103647875 (thymidylate kinase)
- LOC103649905 (deoxynucleoside triphosphate triphosphohydrolase SAMHD1 homolog)
- LOC110017794 (uncharacterized LOC110017794)
- LOC124310635 (deoxyuridine 5'-triphosphate nucleotidohydrolase)
- LOC541707 (bifunctional dihydrofolate reductase-thymidylate synthase)
- Zm00001eb179980
- Zm00001eb208950
- Zm00001eb311360

MapMan bin: Nucleotide metabolism
Identifier: 6
Child terms with annotated genes: Nucleotide metabolism > purines (87); Nucleotide metabolism > pyrimidines (43); Nucleotide metabolism > deoxynucleotides (25)
